Regulon: snap_masked-scaffold9831-abinit-gene-0.9 targets
Species: Eragrostis tef
Database: PlantRegMap
Method: promoter scan with the factor's binding motif, no further support

Genes with the motif in their promoter (258):
maker-scaffold973-augustus-gene-2.20, snap_masked-scaffold4725-abinit-gene-2.27, maker-scaffold4103-augustus-gene-2.38, maker-scaffold7926-snap-gene-0.19, maker-scaffold1363-snap-gene-0.45, maker-scaffold3255-snap-gene-0.50, maker-scaffold6554-snap-gene-0.11, maker-scaffold1820-snap-gene-0.49, maker-scaffold2130-snap-gene-1.37, maker-scaffold2730-snap-gene-0.41, maker-scaffold1313-snap-gene-0.44, maker-scaffold181-augustus-gene-1.54, maker-scaffold3685-augustus-gene-0.32, maker-scaffold12608-augustus-gene-0.22, maker-scaffold3023-augustus-gene-0.9, maker-scaffold4470-augustus-gene-0.30, maker-scaffold15373-snap-gene-0.2, maker-scaffold556-augustus-gene-0.37, augustus_masked-scaffold2307-abinit-gene-0.7, snap_masked-scaffold3334-abinit-gene-0.12, maker-scaffold1153-snap-gene-1.36, maker-scaffold6031-snap-gene-0.70, maker-scaffold10340-augustus-gene-0.14, maker-scaffold8096-augustus-gene-0.42, maker-scaffold6033-augustus-gene-1.21,
maker-scaffold8800-augustus-gene-1.23, maker-scaffold11835-augustus-gene-0.33, maker-scaffold1119-augustus-gene-2.6, maker-scaffold1456-snap-gene-0.19, maker-scaffold4696-augustus-gene-1.41, maker-scaffold11057-augustus-gene-0.13, snap_masked-scaffold6173-abinit-gene-0.2, maker-scaffold462-snap-gene-2.47, snap_masked-scaffold1794-abinit-gene-0.14, maker-scaffold1194-snap-gene-0.49, maker-scaffold10010-augustus-gene-0.12, maker-scaffold11060-augustus-gene-0.31, maker-scaffold1597-snap-gene-2.19, maker-scaffold6067-snap-gene-0.18, maker-scaffold468-augustus-gene-0.33, maker-scaffold16660-snap-gene-0.3, maker-scaffold3509-augustus-gene-0.15, maker-scaffold14935-snap-gene-0.18, maker-scaffold1783-snap-gene-0.23, snap_masked-scaffold1083-abinit-gene-3.16, maker-scaffold8183-snap-gene-0.13, augustus_masked-scaffold2099-abinit-gene-0.7, maker-scaffold3061-snap-gene-0.43, maker-scaffold6673-augustus-gene-0.26, maker-scaffold6146-augustus-gene-0.26,
maker-scaffold1240-snap-gene-0.33, augustus_masked-scaffold1007-abinit-gene-0.13, maker-scaffold1683-snap-gene-0.45, maker-scaffold3279-snap-gene-0.33, maker-scaffold4121-snap-gene-0.27, maker-scaffold2099-augustus-gene-0.22, augustus_masked-scaffold5749-abinit-gene-0.6, maker-scaffold2837-augustus-gene-0.20, maker-scaffold7401-augustus-gene-1.27, maker-scaffold1515-augustus-gene-0.29, maker-scaffold1628-augustus-gene-1.54, maker-scaffold7669-augustus-gene-0.16, maker-scaffold8098-augustus-gene-0.27, snap_masked-scaffold8849-abinit-gene-0.21, snap_masked-scaffold5486-abinit-gene-2.34, maker-scaffold8935-snap-gene-0.17, maker-scaffold186-augustus-gene-0.30, maker-scaffold13964-augustus-gene-0.12, maker-scaffold2247-snap-gene-0.15, maker-scaffold972-augustus-gene-1.20, maker-scaffold2133-augustus-gene-0.25, maker-scaffold3519-snap-gene-1.35, maker-scaffold2964-snap-gene-0.33, maker-scaffold493-augustus-gene-0.27, maker-scaffold1313-snap-gene-0.49,
maker-scaffold2396-augustus-gene-0.25, snap_masked-scaffold2400-abinit-gene-1.27, maker-scaffold2536-snap-gene-0.48, maker-scaffold1219-augustus-gene-1.54, maker-scaffold1562-augustus-gene-0.41, augustus_masked-scaffold16012-abinit-gene-0.1, augustus_masked-scaffold4952-abinit-gene-0.3, maker-scaffold4566-augustus-gene-1.28, maker-scaffold72-augustus-gene-0.21, maker-scaffold12271-snap-gene-0.16, maker-scaffold5322-augustus-gene-1.45, maker-scaffold2244-augustus-gene-1.53, maker-scaffold1039-snap-gene-2.51, maker-scaffold17666-snap-gene-0.10, maker-scaffold2703-augustus-gene-0.32, maker-scaffold6703-snap-gene-0.9, maker-scaffold582-snap-gene-0.35, maker-scaffold1171-snap-gene-0.24, maker-scaffold1300-augustus-gene-0.35, maker-scaffold3140-augustus-gene-1.49, maker-scaffold7316-augustus-gene-0.12, maker-scaffold515-snap-gene-0.39, maker-scaffold5841-augustus-gene-2.41, maker-scaffold17189-snap-gene-0.3, maker-scaffold12959-augustus-gene-0.9,
maker-scaffold12417-snap-gene-0.14, augustus_masked-scaffold149-abinit-gene-2.3, snap_masked-scaffold960-abinit-gene-1.16, maker-scaffold3569-snap-gene-1.29, snap_masked-scaffold4689-abinit-gene-0.11, maker-scaffold1062-augustus-gene-4.25, maker-scaffold1720-augustus-gene-0.32, maker-scaffold3328-snap-gene-0.31, maker-scaffold9005-augustus-gene-0.28, maker-scaffold1304-augustus-gene-0.34, snap_masked-scaffold373-abinit-gene-0.22, maker-scaffold7427-snap-gene-0.53, maker-scaffold3727-snap-gene-1.31, maker-scaffold4687-snap-gene-1.59, maker-scaffold206-snap-gene-0.25, maker-scaffold948-snap-gene-0.21, maker-scaffold1372-augustus-gene-1.38, maker-scaffold10406-augustus-gene-0.5, maker-scaffold1604-snap-gene-0.23, maker-scaffold9358-snap-gene-0.42, maker-scaffold6435-snap-gene-0.56, maker-scaffold4833-augustus-gene-0.17, maker-scaffold1404-augustus-gene-1.29, augustus_masked-C8338967-abinit-gene-0.0, maker-scaffold4798-augustus-gene-1.33,
maker-scaffold6947-snap-gene-0.41, snap_masked-scaffold2777-abinit-gene-0.18, maker-scaffold1477-snap-gene-0.34, maker-scaffold9496-augustus-gene-0.21, augustus_masked-scaffold1156-abinit-gene-2.11, maker-scaffold1727-augustus-gene-0.31, maker-scaffold4647-snap-gene-1.44, maker-scaffold15847-snap-gene-0.27, maker-scaffold3761-augustus-gene-0.43, maker-scaffold2476-augustus-gene-2.9, maker-scaffold489-augustus-gene-1.56, maker-scaffold3096-augustus-gene-1.51, augustus_masked-scaffold1931-abinit-gene-1.3, snap_masked-scaffold3496-abinit-gene-0.24, maker-scaffold1459-snap-gene-0.45, maker-scaffold3306-augustus-gene-1.47, snap_masked-scaffold5020-abinit-gene-1.26, snap_masked-scaffold3853-abinit-gene-0.12, maker-scaffold1973-snap-gene-1.49, maker-scaffold3190-augustus-gene-0.29, maker-scaffold3195-augustus-gene-0.8, maker-scaffold15791-augustus-gene-0.8, maker-scaffold5841-snap-gene-2.49, maker-scaffold6429-snap-gene-0.32, maker-scaffold3844-augustus-gene-0.8,
snap_masked-scaffold3550-abinit-gene-3.15, maker-scaffold1052-snap-gene-1.60, augustus_masked-scaffold456-abinit-gene-1.0, maker-scaffold783-snap-gene-2.27, snap_masked-scaffold5458-abinit-gene-2.12, augustus_masked-scaffold1931-abinit-gene-1.4, maker-scaffold1767-snap-gene-1.36, maker-scaffold2905-augustus-gene-0.32, maker-C8530047-snap-gene-0.3, maker-scaffold466-snap-gene-2.24, augustus_masked-scaffold9162-abinit-gene-0.16, maker-scaffold2994-snap-gene-0.48, maker-scaffold15847-snap-gene-0.28, augustus_masked-scaffold906-abinit-gene-0.9, maker-scaffold334-augustus-gene-0.24, maker-scaffold3114-augustus-gene-0.31, maker-scaffold774-augustus-gene-1.27, maker-scaffold2112-augustus-gene-1.29, maker-scaffold9889-snap-gene-0.6, maker-scaffold11146-snap-gene-0.22, maker-scaffold271-snap-gene-1.38, maker-scaffold1079-augustus-gene-0.17, maker-scaffold3223-snap-gene-0.40, maker-scaffold2571-snap-gene-0.35, augustus_masked-scaffold1976-abinit-gene-3.5,
maker-scaffold2626-snap-gene-0.54, maker-scaffold2707-snap-gene-0.30, maker-scaffold4271-snap-gene-0.28, maker-scaffold3057-snap-gene-1.22, maker-scaffold1859-augustus-gene-1.32, snap_masked-scaffold9197-abinit-gene-0.13, augustus_masked-scaffold1023-abinit-gene-0.3, maker-scaffold3820-augustus-gene-1.15, augustus_masked-scaffold3155-abinit-gene-0.0, snap_masked-scaffold8126-abinit-gene-0.7, snap_masked-scaffold8307-abinit-gene-0.13, augustus_masked-scaffold6546-abinit-gene-0.4, maker-scaffold2227-augustus-gene-0.37, snap_masked-scaffold2910-abinit-gene-2.11, maker-scaffold2532-augustus-gene-0.28, maker-scaffold3965-snap-gene-0.23, maker-scaffold935-snap-gene-0.35, maker-scaffold759-augustus-gene-1.34, maker-scaffold2138-snap-gene-0.27, maker-scaffold2212-augustus-gene-0.39, maker-scaffold4190-augustus-gene-0.26, maker-scaffold1028-augustus-gene-2.30, augustus_masked-scaffold5749-abinit-gene-0.5, augustus_masked-scaffold4585-abinit-gene-0.8, maker-scaffold6523-snap-gene-1.16,
maker-scaffold5486-augustus-gene-1.18, maker-scaffold16862-augustus-gene-0.11, maker-scaffold5674-augustus-gene-0.29, maker-scaffold3574-augustus-gene-0.15, maker-scaffold7009-augustus-gene-2.27, augustus_masked-scaffold2163-abinit-gene-1.0, snap_masked-scaffold1753-abinit-gene-0.13, maker-scaffold1605-augustus-gene-0.29, snap_masked-scaffold10416-abinit-gene-0.16, snap_masked-scaffold4725-abinit-gene-2.19, snap_masked-scaffold9750-abinit-gene-0.33, maker-scaffold3646-snap-gene-0.24, maker-scaffold11092-snap-gene-0.8, maker-scaffold9896-augustus-gene-1.38, maker-scaffold2926-snap-gene-0.53, maker-scaffold2400-augustus-gene-1.40, maker-scaffold781-augustus-gene-5.37, maker-scaffold6422-snap-gene-0.16, maker-scaffold20-augustus-gene-0.22, maker-scaffold3565-snap-gene-0.51, maker-scaffold3476-snap-gene-0.43, maker-scaffold1675-snap-gene-0.32, maker-scaffold3685-snap-gene-1.61, maker-scaffold2264-augustus-gene-0.46, maker-scaffold2025-snap-gene-0.33,
maker-scaffold181-augustus-gene-1.50, maker-scaffold4189-snap-gene-0.12, maker-scaffold15538-augustus-gene-0.5, maker-scaffold5957-augustus-gene-0.19, snap_masked-scaffold2578-abinit-gene-0.25, maker-scaffold1420-augustus-gene-0.27, augustus_masked-scaffold9953-abinit-gene-0.0, maker-scaffold315-snap-gene-0.36, maker-scaffold1104-snap-gene-0.50, augustus_masked-scaffold3685-abinit-gene-1.6, maker-scaffold5214-snap-gene-1.42, maker-scaffold7128-augustus-gene-1.25, snap_masked-scaffold9087-abinit-gene-0.29, maker-scaffold2209-snap-gene-1.53, maker-scaffold591-snap-gene-1.44, maker-scaffold589-snap-gene-0.36, maker-scaffold10220-augustus-gene-0.22, maker-scaffold1902-augustus-gene-0.32, maker-scaffold2406-augustus-gene-0.18, maker-scaffold2155-augustus-gene-3.43, augustus_masked-scaffold1497-abinit-gene-1.3, maker-scaffold3754-augustus-gene-0.41, maker-scaffold5754-augustus-gene-0.21, augustus_masked-scaffold1813-abinit-gene-2.9, snap_masked-scaffold8817-abinit-gene-0.14,
maker-scaffold3605-augustus-gene-1.33, maker-scaffold3345-augustus-gene-0.28, maker-scaffold2134-augustus-gene-1.29, maker-scaffold2938-snap-gene-0.43, maker-scaffold2939-snap-gene-0.17, maker-scaffold342-snap-gene-1.3, snap_masked-scaffold2683-abinit-gene-0.6, maker-scaffold4671-snap-gene-0.39
